One subsystem of AGORA2 Enterobacter hormaechei ATCC 49162, a genome-scale metabolic model of Enterobacter hormaechei ATCC 49162, version 2.01: 436 reactions (part 2 of 2).

- ATP [cytosol] + Glycyl-L-glutamine [periplasm] + H2O [cytosol] => ADP [cytosol] + Glycyl-L-glutamine [cytosol] + H+ [cytosol] + phosphate [cytosol]. Glycyl-L-glutamine transport via ABC system, periplasmatic, no gene assigned.
- Glycyl-L-glutamate [extracellular space] <=> Glycyl-L-glutamate [periplasm]. Glycyl-L-glutamate diffusion extracellular to periplasm, no gene assigned.
- ATP [cytosol] + Glycyl-L-glutamate [periplasm] + H2O [cytosol] => ADP [cytosol] + Glycyl-L-glutamate [cytosol] + H+ [cytosol] + phosphate [cytosol]. Glycyl-L-glutamate transport via ABC system, periplasmatic, no gene assigned.
- Glycylleucine [extracellular space] <=> Glycylleucine [periplasm]. Glycylleucine diffusion extracellular to periplasm, no gene assigned.
- Glycylleucine [periplasm] + H+ [periplasm] => Glycylleucine [cytosol] + H+ [cytosol]. Transport of Glycylleucine by the Apical Pept1 Amino Acid Transporters, periplasmatic, no gene assigned.
- Glycyl-L-methionine [extracellular space] <=> Glycyl-L-methionine [periplasm]. Glycyl-L-methionine diffusion extracellular to periplasm, no gene assigned.
- ATP [cytosol] + Glycyl-L-methionine [periplasm] + H2O [cytosol] => ADP [cytosol] + Glycyl-L-methionine [cytosol] + H+ [cytosol] + phosphate [cytosol]. Glycyl-L-methionine transport via ABC system, periplasmatic, no gene assigned.
- Glycylphenylalanine [extracellular space] <=> Glycylphenylalanine [periplasm]. Glycylphenylalanine diffusion extracellular to periplasm, no gene assigned.
- ATP [cytosol] + Glycylphenylalanine [periplasm] + H2O [cytosol] => ADP [cytosol] + Glycylphenylalanine [cytosol] + H+ [cytosol] + phosphate [cytosol]. Glycyl-L-phenylalanine transport via ABC system, periplasmatic, no gene assigned.
- Glycylproline [extracellular space] <=> Glycylproline [periplasm]. Glycylproline diffusion extracellular to periplasm, no gene assigned.
- ATP [cytosol] + Glycylproline [periplasm] + H2O [cytosol] => ADP [cytosol] + Glycylproline [cytosol] + H+ [cytosol] + phosphate [cytosol]. Glycyl-L-proline transport via ABC system, periplasmatic, no gene assigned.
- Glycyl-L-tyrosine [extracellular space] <=> Glycyl-L-tyrosine [periplasm]. Glycyl-L-tyrosine diffusion extracellular to periplasm, no gene assigned.
- ATP [cytosol] + Glycyl-L-tyrosine [periplasm] + H2O [cytosol] => ADP [cytosol] + Glycyl-L-tyrosine [cytosol] + H+ [cytosol] + phosphate [cytosol]. Glycyl-L-tyrosine transport via ABC system, periplasmatic, no gene assigned.
- Glycine [extracellular space] <=> Glycine [periplasm]. Glycine diffusion extracellular to periplasm, no gene assigned.
- Glycine [periplasm] + H+ [periplasm] <=> Glycine [cytosol] + H+ [cytosol]. Glycine Reversible Transport via Proton Symport, periplasmatic, no gene assigned.
- Guanosine [extracellular space] <=> Guanosine [periplasm]. Guanosine diffusion extracellular to periplasm, no gene assigned.
- Guanosine [periplasm] + H+ [periplasm] <=> Guanosine [cytosol] + H+ [cytosol]. Guanosine Transport in via Proton Symport Reversible, periplasmatic, no gene assigned.
- H2O [extracellular space] <=> H2O [periplasm]. Water diffusion extracellular to periplasm, no gene assigned.
- H2O [periplasm] <=> H2O [cytosol]. H2O Transport via Diffusion, periplasmatic, no gene assigned.
- Hexadecanoate (n-C16:0) [extracellular space] <=> Hexadecanoate (n-C16:0) [periplasm]. Hexadecanoate (n-C16:0) diffusion extracellular to periplasm, no gene assigned.
- H+ [periplasm] + Hexadecanoate (n-C16:0) [periplasm] => H+ [cytosol] + Hexadecanoate (n-C16:0) [cytosol]. Hexadecanoate transport via proton symport, periplasmatic, no gene assigned.
- hexanesulfonate [extracellular space] <=> hexanesulfonate [periplasm]. hexanesulfonate diffusion extracellular to periplasm, no gene assigned.
- ATP [cytosol] + H2O [cytosol] + hexanesulfonate [periplasm] => ADP [cytosol] + H+ [cytosol] + hexanesulfonate [cytosol] + phosphate [cytosol]. hexanesulfonate transport via ABC system, periplasmatic, no gene assigned.
- ATP [cytosol] + H2O [cytosol] + Hg2+ [cytosol] => ADP [cytosol] + H+ [cytosol] + Hg2+ [periplasm] + phosphate [cytosol]. Mercury (Hg+2) ABC transporter, periplasmatic, no gene assigned.
- Hg2+ [extracellular space] <=> Hg2+ [periplasm]. Hg2+ diffusion extracellular to periplasm, no gene assigned.
- L-histidine [extracellular space] <=> L-histidine [periplasm]. L-histidine diffusion extracellular to periplasm, no gene assigned.
- ATP [cytosol] + H2O [cytosol] + L-histidine [periplasm] => ADP [cytosol] + H+ [cytosol] + L-histidine [cytosol] + phosphate [cytosol]. L-histidine transport via ABC system, periplasmatic (EC 3.6.3.21), no gene assigned.
- Hypoxanthine [extracellular space] <=> Hypoxanthine [periplasm]. Hypoxanthine diffusion extracellular to periplasm, no gene assigned.
- Hypoxanthine [periplasm] => Hypoxanthine [cytosol]. Hypoxanthine transport irreversible, periplasmatic, no gene assigned.
- H+ [extracellular space] <=> H+ [periplasm]. proton diffusion extracellular to periplasm, no gene assigned.
- L-isoleucine [extracellular space] <=> L-isoleucine [periplasm]. L-isoleucine diffusion extracellular to periplasm, no gene assigned.
- ATP [cytosol] + H2O [cytosol] + L-isoleucine [periplasm] => ADP [cytosol] + H+ [cytosol] + L-isoleucine [cytosol] + phosphate [cytosol]. L-isoleucine transport via ABC system, periplasmatic, no gene assigned.
- H+ [periplasm] + L-isoleucine [periplasm] <=> H+ [cytosol] + L-isoleucine [cytosol]. L-isoleucine reversible transport via proton symport, periplasmatic, no gene assigned.
- L-isoleucine [periplasm] + Sodium [periplasm] => L-isoleucine [cytosol] + Sodium [cytosol]. Transport of L-Isoleucine  via Sodium Symport, periplasmatic, no gene assigned.
- Inosine [extracellular space] <=> Inosine [periplasm]. Inosine diffusion extracellular to periplasm, no gene assigned.
- H+ [periplasm] + Inosine [periplasm] <=> H+ [cytosol] + Inosine [cytosol]. Inosine Transport in via Proton Symport, Reversible, periplasmatic, no gene assigned.
- Isethionic acid [extracellular space] <=> Isethionic acid [periplasm]. Isethionic acid diffusion extracellular to periplasm, no gene assigned.
- ATP [cytosol] + H2O [cytosol] + Isethionic acid [periplasm] => ADP [cytosol] + H+ [cytosol] + Isethionic acid [cytosol] + phosphate [cytosol]. isethionate transport via ABC system, periplasmatic, no gene assigned.
- Isoniazid [extracellular space] <=> Isoniazid [periplasm]. Isoniazid diffusion extracellular to periplasm, no gene assigned.
- Isoniazid [periplasm] <=> Isoniazid [cytosol]. Isoniazid permease, periplasmatic, no gene assigned.
- potassium [extracellular space] <=> potassium [periplasm]. potassium diffusion extracellular to periplasm, no gene assigned.
- potassium [periplasm] <=> potassium [cytosol]. potassium transport via uniport reversible (facilitated diffusion), periplasmatic, no gene assigned.
- H+ [periplasm] + potassium [cytosol] => H+ [cytosol] + potassium [periplasm]. potassium proton antiporter irreversible, periplasmatic, no gene assigned.
- Lactulose [extracellular space] <=> Lactulose [periplasm]. Lactulose diffusion extracellular to periplasm, no gene assigned.
- H+ [periplasm] + Lactulose [periplasm] <=> H+ [cytosol] + Lactulose [cytosol]. Lactulose transport via proton symport, periplasmatic, no gene assigned.
- D-lactate [extracellular space] <=> D-lactate [periplasm]. D-lactate diffusion extracellular to periplasm, no gene assigned.
- H+ [periplasm] + D-lactate [periplasm] <=> H+ [cytosol] + D-lactate [cytosol]. D-Lactate Transport via Proton Symport, periplasmatic, no gene assigned.
- L-lactate [extracellular space] <=> L-lactate [periplasm]. L-lactate diffusion extracellular to periplasm, no gene assigned.
- H+ [periplasm] + L-lactate [periplasm] <=> H+ [cytosol] + L-lactate [cytosol]. L-Lactate Reversible Transport via Proton Symport, periplasmatic, no gene assigned.
- Lactose [extracellular space] <=> Lactose [periplasm]. Lactose diffusion extracellular to periplasm, no gene assigned.
- ATP [cytosol] + H2O [cytosol] + Lactose [periplasm] => ADP [cytosol] + H+ [cytosol] + Lactose [cytosol] + phosphate [cytosol]. lactose transport via ABC system (import), periplasmatic, no gene assigned.
- L-cysteate(1-) [extracellular space] <=> L-cysteate(1-) [periplasm]. L-cysteate(1-) diffusion extracellular to periplasm, no gene assigned.
- L-cysteate(1-) [periplasm] + ATP [cytosol] + H2O [cytosol] => L-cysteate(1-) [cytosol] + ADP [cytosol] + H+ [cytosol] + phosphate [cytosol]. L-cysteate transport via ABC system, periplasmatic, no gene assigned.
- L-leucine [extracellular space] <=> L-leucine [periplasm]. L-leucine diffusion extracellular to periplasm, no gene assigned.
- ATP [cytosol] + H2O [cytosol] + L-leucine [periplasm] => ADP [cytosol] + H+ [cytosol] + L-leucine [cytosol] + phosphate [cytosol]. L-leucine transport via ABC system, periplasmatic, no gene assigned.
- H+ [periplasm] + L-leucine [periplasm] <=> H+ [cytosol] + L-leucine [cytosol]. L-leucine reversible transport via proton symport, periplasmatic, no gene assigned.
- L-leucine [periplasm] + Sodium [periplasm] => L-leucine [cytosol] + Sodium [cytosol]. Transport of L-Leucine via Sodium Symport, periplasmatic, no gene assigned.
- L-lysine [extracellular space] <=> L-lysine [periplasm]. L-lysine diffusion extracellular to periplasm, no gene assigned.
- H+ [periplasm] + L-lysine [cytosol] => H+ [cytosol] + L-lysine [periplasm]. L-lysine transport out via proton antiport (cytoplasm to extracellular), periplasmatic, no gene assigned.
- L-Lyxose [extracellular space] <=> L-Lyxose [periplasm]. L-Lyxose diffusion extracellular to periplasm, no gene assigned.
- ATP [cytosol] + H2O [cytosol] + L-Lyxose [periplasm] => ADP [cytosol] + H+ [cytosol] + L-Lyxose [cytosol] + phosphate [cytosol]. L-lyxose transport via ABC system, periplasmatic, no gene assigned.
- Glycodeoxycholic Acid [extracellular space] <=> Glycodeoxycholic Acid [periplasm]. Glycodeoxycholic Acid diffusion extracellular to periplasm, no gene assigned.
- Maltohexaose [extracellular space] <=> Maltohexaose [periplasm]. Maltohexaose diffusion extracellular to periplasm, no gene assigned.
- ATP [cytosol] + H2O [cytosol] + Maltohexaose [periplasm] => ADP [cytosol] + H+ [cytosol] + Maltohexaose [cytosol] + phosphate [cytosol]. maltohexaose transport via ABC system, periplasmatic, no gene assigned.
- maltotriose [extracellular space] <=> maltotriose [periplasm]. maltotriose diffusion extracellular to periplasm, no gene assigned.
- ATP [cytosol] + H2O [cytosol] + maltotriose [periplasm] => ADP [cytosol] + H+ [cytosol] + maltotriose [cytosol] + phosphate [cytosol]. Maltotriose transport via ABC system, periplasmatic (EC 3.6.3), no gene assigned.
- Maltose [extracellular space] <=> Maltose [periplasm]. Maltose diffusion extracellular to periplasm, no gene assigned.
- ATP [cytosol] + H2O [cytosol] + Maltose [periplasm] => ADP [cytosol] + H+ [cytosol] + Maltose [cytosol] + phosphate [cytosol]. maltose transport via ABC system, periplasmatic (EC 3.6.3.19), no gene assigned.
- Maltose [periplasm] + Phosphoenolpyruvate [cytosol] => Maltose 6-phosphate [cytosol] + Pyruvate [cytosol]. maltose transport via PEP:Pyr PTS, periplasmatic, no gene assigned.
- L-malate [extracellular space] <=> L-malate [periplasm]. (S)-malate(2-) diffusion extracellular to periplasm, no gene assigned.
- 2 H+ [periplasm] + L-malate [periplasm] => 2 H+ [cytosol] + L-malate [cytosol]. Malate transport via proton symport (2 H), periplasmatic, no gene assigned.
- H+ [periplasm] + L-malate [periplasm] <=> H+ [cytosol] + L-malate [cytosol]. L-malate reversible transport via proton symport, periplasmatic, no gene assigned.
- D-Mannose 6-phosphate [extracellular space] <=> D-Mannose 6-phosphate [periplasm]. D-Mannose 6-phosphate diffusion extracellular to periplasm, no gene assigned.
- D-Mannose 6-phosphate [periplasm] + 2 phosphate [cytosol] => D-Mannose 6-phosphate [cytosol] + 2 phosphate [periplasm]. Mannose-6-phosphate transport via phosphate antiport, periplasmatic, no gene assigned.
- D-Mannose [extracellular space] <=> D-Mannose [periplasm]. D-Mannose diffusion extracellular to periplasm, no gene assigned.
- ATP [cytosol] + H2O [cytosol] + D-Mannose [periplasm] => ADP [cytosol] + H+ [cytosol] + D-Mannose [cytosol] + phosphate [cytosol]. mannose transport via ABC transporter, periplasmatic, no gene assigned.
- D-Mannose [periplasm] + Phosphoenolpyruvate [cytosol] => D-Mannose 6-phosphate [cytosol] + Pyruvate [cytosol]. D-mannose transport via PEP:Pyr PTS, periplasmatic, no gene assigned.
- Melibiose [extracellular space] <=> Melibiose [periplasm]. Melibiose diffusion extracellular to periplasm, no gene assigned.
- ATP [cytosol] + H2O [cytosol] + Melibiose [periplasm] => ADP [cytosol] + H+ [cytosol] + Melibiose [cytosol] + phosphate [cytosol]. melibiose transport via ABC system (import), periplasmatic, no gene assigned.
- methanol [extracellular space] <=> methanol [periplasm]. methanol diffusion extracellular to periplasm, no gene assigned.
- methanol [periplasm] <=> methanol [cytosol]. Methanol Diffusion, periplasmatic, no gene assigned.
- L-methionyl-L-alanine [extracellular space] <=> L-methionyl-L-alanine [periplasm]. L-methionyl-L-alanine diffusion extracellular to periplasm, no gene assigned.
- ATP [cytosol] + H2O [cytosol] + L-methionyl-L-alanine [periplasm] => ADP [cytosol] + H+ [cytosol] + L-methionyl-L-alanine [cytosol] + phosphate [cytosol]. L-methionyl-L-alanine transport via ABC system, periplasmatic, no gene assigned.
- L-methionine-R-sulfoxide [extracellular space] <=> L-methionine-R-sulfoxide [periplasm]. L-methionine-R-sulfoxide diffusion extracellular to periplasm, no gene assigned.
- ATP [cytosol] + H2O [cytosol] + L-methionine-R-sulfoxide [periplasm] => ADP [cytosol] + H+ [cytosol] + L-methionine-R-sulfoxide [cytosol] + phosphate [cytosol]. L-methionine R-oxide transport via ABC system, periplasmatic, no gene assigned.
- L-Methionine Sulfoxide [extracellular space] <=> L-Methionine Sulfoxide [periplasm]. L-Methionine Sulfoxide diffusion extracellular to periplasm, no gene assigned.
- ATP [cytosol] + H2O [cytosol] + L-Methionine Sulfoxide [periplasm] => ADP [cytosol] + H+ [cytosol] + L-Methionine Sulfoxide [cytosol] + phosphate [cytosol]. L-methionine S-oxide transport via ABC system, periplasmatic, no gene assigned.
- D-Methionine [extracellular space] <=> D-Methionine [periplasm]. D-Methionine diffusion extracellular to periplasm, no gene assigned.
- ATP [cytosol] + H2O [cytosol] + D-Methionine [periplasm] => ADP [cytosol] + H+ [cytosol] + D-Methionine [cytosol] + phosphate [cytosol]. D-methionine transport via ABC system, periplasmatic, no gene assigned.
- L-methionine [extracellular space] <=> L-methionine [periplasm]. L-methionine diffusion extracellular to periplasm, no gene assigned.
- ATP [cytosol] + H2O [cytosol] + L-methionine [periplasm] => ADP [cytosol] + H+ [cytosol] + L-methionine [cytosol] + phosphate [cytosol]. L-methionine transport via ABC system, periplasmatic, no gene assigned.
- magnesium [extracellular space] <=> magnesium [periplasm]. magnesium diffusion extracellular to periplasm, no gene assigned.
- ATP [cytosol] + H2O [cytosol] + magnesium [periplasm] => ADP [cytosol] + H+ [cytosol] + magnesium [cytosol] + phosphate [cytosol]. magnesium transport via ABC system, periplasmatic, no gene assigned.
- magnesium [cytosol] <=> magnesium [periplasm]. magnesium transport in/out via permease (no H+), periplasmatic, no gene assigned.
- Menaquinone 8 [cytosol] <=> Menaquinone 8 [periplasm]. Menaquinone Secretion/ Uptake (Menaquinone 8), periplasmatic, no gene assigned.
- Menaquinone 8 [extracellular space] <=> Menaquinone 8 [periplasm]. Menaquinone 8 diffusion extracellular to periplasm, no gene assigned.
- Mn2+ [extracellular space] <=> Mn2+ [periplasm]. Mn2+ diffusion extracellular to periplasm, no gene assigned.
- ATP [cytosol] + H2O [cytosol] + Mn2+ [periplasm] => ADP [cytosol] + H+ [cytosol] + Mn2+ [cytosol] + phosphate [cytosol]. manganese transport via ABC system, periplasmatic, no gene assigned.
- H+ [periplasm] + Mn2+ [periplasm] => H+ [cytosol] + Mn2+ [cytosol]. manganese transport in via proton symport, periplasmatic, no gene assigned.
- D-Mannitol [extracellular space] <=> D-Mannitol [periplasm]. D-Mannitol diffusion extracellular to periplasm, no gene assigned.
- D-Mannitol [periplasm] + Phosphoenolpyruvate [cytosol] => D-Mannitol 1-phosphate [cytosol] + Pyruvate [cytosol]. mannitol transport via PEP:Pyr PTS, periplasmatic, no gene assigned.
- 3-(n-Morpholino)Propanesulfonic Acid [extracellular space] <=> 3-(n-Morpholino)Propanesulfonic Acid [periplasm]. 3-(n-Morpholino)Propanesulfonic Acid diffusion extracellular to periplasm, no gene assigned.
- ATP [cytosol] + H2O [cytosol] + 3-(n-Morpholino)Propanesulfonic Acid [periplasm] => ADP [cytosol] + H+ [cytosol] + 3-(n-Morpholino)Propanesulfonic Acid [cytosol] + phosphate [cytosol]. MOPS transport via ABC system, periplasmatic, no gene assigned.
- methanesulfonate [extracellular space] <=> methanesulfonate [periplasm]. methanesulfonate diffusion extracellular to periplasm, no gene assigned.
- ATP [cytosol] + H2O [cytosol] + methanesulfonate [periplasm] => ADP [cytosol] + H+ [cytosol] + methanesulfonate [cytosol] + phosphate [cytosol]. methanesulfonate transport via ABC system (periplasm), periplasmatic, no gene assigned.
- Sodium [extracellular space] <=> Sodium [periplasm]. Sodium diffusion extracellular to periplasm, no gene assigned.
- H+ [periplasm] + Sodium [cytosol] <=> H+ [cytosol] + Sodium [periplasm]. Sodium Proton Antiporter (H:Na Is 1:1), periplasmatic, no gene assigned.
- Nitrosochloramphenicol [extracellular space] <=> Nitrosochloramphenicol [periplasm]. Nitrosochloramphenicol diffusion extracellular to periplasm, no gene assigned.
- Ammonium [periplasm] <=> Ammonium [cytosol]. Transport of Ammonium ion, periplasmatic, no gene assigned.
- Ammonium [extracellular space] <=> Ammonium [periplasm]. Ammonium diffusion extracellular to periplasm, no gene assigned.
- nickel [extracellular space] <=> nickel [periplasm]. nickel diffusion extracellular to periplasm, no gene assigned.
- ATP [cytosol] + H2O [cytosol] + nickel [periplasm] => ADP [cytosol] + H+ [cytosol] + nickel [cytosol] + phosphate [cytosol]. nickel transport via ABC system, periplasmatic, no gene assigned.
- NMN [extracellular space] <=> NMN [periplasm]. NMN diffusion extracellular to periplasm, no gene assigned.
- NMN [periplasm] => NMN [cytosol]. NMN permease, periplasmatic, no gene assigned.
- Nitrite [extracellular space] <=> Nitrite [periplasm]. Nitrite diffusion extracellular to periplasm, no gene assigned.
- Nitrate [extracellular space] <=> Nitrate [periplasm]. Nitrate diffusion extracellular to periplasm, no gene assigned.
- ATP [cytosol] + H2O [cytosol] + Nitrate [periplasm] => ADP [cytosol] + H+ [cytosol] + Nitrate [cytosol] + phosphate [cytosol]. nitrate transport via ABC system, periplasmatic (EC 3.6.3.26), no gene assigned.
- H+ [periplasm] + Nitrate [periplasm] => H+ [cytosol] + Nitrate [cytosol]. nitrate transport in via proton symport, periplasmatic, no gene assigned.
- Nitrite [cytosol] + Nitrate [periplasm] => Nitrite [periplasm] + Nitrate [cytosol]. nitrate transport in via nitrite antiport, periplasmatic, no gene assigned.
- Nitrazepam, Benzalin, Neozepam [extracellular space] <=> Nitrazepam, Benzalin, Neozepam [periplasm]. Nitrazepam, Benzalin, Neozepam diffusion extracellular to periplasm, no gene assigned.
- O2 [periplasm] => O2 [cytosol]. O2 transport in via diffusion, periplasmatic, no gene assigned.
- O2 [extracellular space] <=> O2 [periplasm]. O2 diffusion extracellular to periplasm, no gene assigned.
- octadecanoate (n-C18:0) [extracellular space] <=> octadecanoate (n-C18:0) [periplasm]. octadecanoate (n-C18:0) diffusion extracellular to periplasm, no gene assigned.
- H+ [periplasm] + octadecanoate (n-C18:0) [periplasm] => H+ [cytosol] + octadecanoate (n-C18:0) [cytosol]. Octadecanoate transport via proton symport, periplasmatic, no gene assigned.
- oxalate(2-) [cytosol] => oxalate(2-) [periplasm]. Oxalate secretion by diffusion, periplasmatic, no gene assigned.
- oxalate(2-) [extracellular space] <=> oxalate(2-) [periplasm]. oxalate(2-) diffusion extracellular to periplasm, no gene assigned.
- phenylacetate [extracellular space] <=> phenylacetate [periplasm]. phenylacetate diffusion extracellular to periplasm, no gene assigned.
- H+ [periplasm] + phenylacetate [periplasm] <=> H+ [cytosol] + phenylacetate [cytosol]. phenylacetate transport in via proton symporter, periplasmatic, no gene assigned.
- Lead [extracellular space] <=> Lead [periplasm]. Lead diffusion extracellular to periplasm, no gene assigned.
- ATP [cytosol] + H2O [cytosol] + Lead [cytosol] => ADP [cytosol] + H+ [cytosol] + Lead [periplasm] + phosphate [cytosol]. Lead (Pb+2) ABC transporter, periplasmatic, no gene assigned.
- p-Cresol [extracellular space] <=> p-Cresol [periplasm]. p-Cresol diffusion extracellular to periplasm, no gene assigned.
- H+ [periplasm] + p-Cresol [periplasm] <=> H+ [cytosol] + p-Cresol [cytosol]. p-cresol transport via proton symport, periplasmatic, no gene assigned.
- Protoheme [extracellular space] <=> Protoheme [periplasm]. Protoheme diffusion extracellular to periplasm, no gene assigned.
- ATP [cytosol] + H2O [cytosol] + Protoheme [periplasm] => ADP [cytosol] + H+ [cytosol] + Protoheme [cytosol] + phosphate [cytosol]. Heme transport via ABC system, periplasmatic, no gene assigned.
- L-phenylalanine [extracellular space] <=> L-phenylalanine [periplasm]. L-phenylalanine diffusion extracellular to periplasm, no gene assigned.
- H+ [periplasm] + L-phenylalanine [periplasm] => H+ [cytosol] + L-phenylalanine [cytosol]. L-phenylalanine transport via proton symport, periplasmatic, no gene assigned.
- L-phenylalanine [periplasm] <=> L-phenylalanine [cytosol]. Transport of L-Phenylalanine  via Diffusion, periplasmatic, no gene assigned.
- Pimelate [extracellular space] <=> Pimelate [periplasm]. Pimelate diffusion extracellular to periplasm, no gene assigned.
- Pimelate [periplasm] <=> Pimelate [cytosol]. pimelate transport via diffusion, reversible, periplasmatic, no gene assigned.
- ATP [cytosol] + H2O [cytosol] + phosphate [periplasm] => ADP [cytosol] + H+ [cytosol] + 2 phosphate [cytosol]. phosphate transport via ABC system, periplasmatic, no gene assigned.
- H+ [periplasm] + phosphate [periplasm] => H+ [cytosol] + phosphate [cytosol]. PIt6b irreversible, periplasmatic, no gene assigned.
- 3 Sodium [periplasm] + phosphate [periplasm] => 3 Sodium [cytosol] + phosphate [cytosol]. PIt7ir, periplasmatic, no gene assigned.
- phosphate [extracellular space] <=> phosphate [periplasm]. hydrogenphosphate diffusion extracellular to periplasm, no gene assigned.
- (R)-Pantothenate [extracellular space] <=> (R)-Pantothenate [periplasm]. (R)-Pantothenate diffusion extracellular to periplasm, no gene assigned.
- Sodium [periplasm] + (R)-Pantothenate [periplasm] => Sodium [cytosol] + (R)-Pantothenate [cytosol]. Pantothenate sodium symporter, periplasmatic, no gene assigned.
- Diphosphate [cytosol] => Diphosphate [periplasm]. Diphosphate exporter, periplasmatic, no gene assigned.
- Diphosphate [extracellular space] <=> Diphosphate [periplasm]. Diphosphate diffusion extracellular to periplasm, no gene assigned.
- Phenylpropanoate [extracellular space] <=> Phenylpropanoate [periplasm]. Phenylpropanoate diffusion extracellular to periplasm, no gene assigned.
- H+ [periplasm] + Phenylpropanoate [periplasm] <=> H+ [cytosol] + Phenylpropanoate [cytosol]. 3-phenylpropionate transport via proton symport, reversible, periplasmatic, no gene assigned.
- L-proline [extracellular space] <=> L-proline [periplasm]. L-proline diffusion extracellular to periplasm, no gene assigned.
- L-proline [periplasm] <=> L-proline [cytosol]. Transport of Proline via Pat4, periplasmatic, no gene assigned.
- ATP [cytosol] + H2O [cytosol] + L-proline [periplasm] => ADP [cytosol] + H+ [cytosol] + phosphate [cytosol] + L-proline [cytosol]. L-proline transport via ABC system, periplasmatic, no gene assigned.
- H+ [periplasm] + L-proline [periplasm] => H+ [cytosol] + L-proline [cytosol]. L proline transport in via proton symport, periplasmatic, no gene assigned.
- Sodium [periplasm] + L-proline [periplasm] => Sodium [cytosol] + L-proline [cytosol]. Na+/Proline-L Symporter, periplasmatic, no gene assigned.
- Raffinose [extracellular space] <=> Raffinose [periplasm]. Raffinose diffusion extracellular to periplasm, no gene assigned.
- ATP [cytosol] + H2O [cytosol] + Raffinose [periplasm] => ADP [cytosol] + H+ [cytosol] + phosphate [cytosol] + Raffinose [cytosol]. raffinose transport via ABC system (import), periplasmatic, no gene assigned.
- D-ribose [extracellular space] <=> D-ribose [periplasm]. D-ribose diffusion extracellular to periplasm, no gene assigned.
- ATP [cytosol] + H2O [cytosol] + D-ribose [periplasm] => ADP [cytosol] + H+ [cytosol] + phosphate [cytosol] + D-ribose [cytosol]. D-ribose transport via ABC system, periplasmatic (EC 3.6.3.17), no gene assigned.
- ATP [cytosol] + H2O [cytosol] + D-ribose [cytosol] => ADP [cytosol] + H+ [cytosol] + phosphate [cytosol] + D-ribose [periplasm]. D-ribose transport out via ABC system, periplasmatic, no gene assigned.
- L-Rhamnose [extracellular space] <=> L-Rhamnose [periplasm]. L-Rhamnose diffusion extracellular to periplasm, no gene assigned.
- H+ [periplasm] + L-Rhamnose [periplasm] <=> H+ [cytosol] + L-Rhamnose [cytosol]. L-rhamnose transport via proton symport, periplasmatic, no gene assigned.
- Salicin [extracellular space] <=> Salicin [periplasm]. Salicin diffusion extracellular to periplasm, no gene assigned.
- Phosphoenolpyruvate [cytosol] + Salicin [periplasm] => Pyruvate [cytosol] + Salicin 6-phosphate [cytosol]. salicin transport via PEP:Pyr PTS, periplasmatic, no gene assigned.
- D-glucitol [extracellular space] <=> D-glucitol [periplasm]. D-glucitol diffusion extracellular to periplasm, no gene assigned.
- Phosphoenolpyruvate [cytosol] + D-glucitol [periplasm] => Pyruvate [cytosol] + D-Sorbitol 6-phosphate [cytosol]. D sorbitol transport via PEPPyr PTS, periplasmatic, no gene assigned.
- selenite [extracellular space] <=> selenite [periplasm]. selenite diffusion extracellular to periplasm, no gene assigned.
- selenate [extracellular space] <=> selenate [periplasm]. selenate diffusion extracellular to periplasm, no gene assigned.
- D-serine [extracellular space] <=> D-serine [periplasm]. D-serine diffusion extracellular to periplasm, no gene assigned.
- H+ [periplasm] + D-serine [periplasm] <=> H+ [cytosol] + D-serine [cytosol]. d_Serine transport via proton symport, periplasmatic, no gene assigned.
- L-serine [extracellular space] <=> L-serine [periplasm]. L-serine diffusion extracellular to periplasm, no gene assigned.
- H+ [periplasm] + L-serine [periplasm] => H+ [cytosol] + L-serine [cytosol]. Major Facilitator (Mfs) Tcdb:2.A.18.8.1, periplasmatic, no gene assigned.
- L-serine [periplasm] <=> L-serine [cytosol]. Major Facilitator (Mfs) Tcdb:2.A.1.44.1, periplasmatic, no gene assigned.
- Siroheme [extracellular space] <=> Siroheme [periplasm]. Siroheme diffusion extracellular to periplasm, no gene assigned.
- ATP [cytosol] + H2O [cytosol] + Siroheme [periplasm] => ADP [cytosol] + H+ [cytosol] + phosphate [cytosol] + Siroheme [cytosol]. Siroheme transport via ABC system, periplasmatic, no gene assigned.
- sulfate [extracellular space] <=> sulfate [periplasm]. sulfate diffusion extracellular to periplasm, no gene assigned.
- H+ [periplasm] + sulfate [periplasm] <=> H+ [cytosol] + sulfate [cytosol]. sulfate transport in via proton symport, periplasmatic, no gene assigned.
- ATP [cytosol] + H2O [cytosol] + sulfate [periplasm] => ADP [cytosol] + H+ [cytosol] + phosphate [cytosol] + sulfate [cytosol]. sulfate transport via ABC system, periplasmatic (EC 3.6.3.25), no gene assigned.
- Spermidine [extracellular space] <=> Spermidine [periplasm]. Spermidine diffusion extracellular to periplasm, no gene assigned.
- ATP [cytosol] + H2O [cytosol] + Spermidine [periplasm] => ADP [cytosol] + H+ [cytosol] + phosphate [cytosol] + Spermidine [cytosol]. spermidine transport via ABC system, periplasmatic (EC 3.6.3.31), no gene assigned.
- Sucrose [extracellular space] <=> Sucrose [periplasm]. Sucrose diffusion extracellular to periplasm, no gene assigned.
- Phosphoenolpyruvate [cytosol] + Sucrose [periplasm] => Pyruvate [cytosol] + Sucrose 6-phosphate [cytosol]. sucrose transport via PEP:Pyr PTS, periplasmatic, no gene assigned.
- sulfoacetate [extracellular space] <=> sulfoacetate [periplasm]. sulfoacetate diffusion extracellular to periplasm, no gene assigned.
- ATP [cytosol] + H2O [cytosol] + sulfoacetate [periplasm] => ADP [cytosol] + H+ [cytosol] + phosphate [cytosol] + sulfoacetate [cytosol]. sulfoacetate transport via ABC system, periplasmatic, no gene assigned.
- Taurine [extracellular space] <=> Taurine [periplasm]. Taurine diffusion extracellular to periplasm, no gene assigned.
- ATP [cytosol] + H2O [cytosol] + Taurine [periplasm] => ADP [cytosol] + H+ [cytosol] + phosphate [cytosol] + Taurine [cytosol]. taurine transport via ABC system, periplasmatic (EC 3.6.3.36), no gene assigned.
- taurocholate [extracellular space] <=> taurocholate [periplasm]. Taurocholate diffusion extracellular to periplasm, no gene assigned.
- taurochenodeoxycholate [extracellular space] <=> taurochenodeoxycholate [periplasm]. taurochenodeoxycholate diffusion extracellular to periplasm, no gene assigned.
- Taurodeoxycholic acid [extracellular space] <=> Taurodeoxycholic acid [periplasm]. Taurodeoxycholic acid diffusion extracellular to periplasm, no gene assigned.
- Thiamin [extracellular space] <=> Thiamin [periplasm]. Thiamin diffusion extracellular to periplasm, no gene assigned.
- ATP [cytosol] + H2O [cytosol] + Thiamin [periplasm] => ADP [cytosol] + H+ [cytosol] + phosphate [cytosol] + Thiamin [cytosol]. thiamine transport via ABC system, periplasmatic, no gene assigned.
- L-threonine [extracellular space] <=> L-threonine [periplasm]. L-threonine diffusion extracellular to periplasm, no gene assigned.
- H+ [periplasm] + L-threonine [periplasm] <=> H+ [cytosol] + L-threonine [cytosol]. L-threonine reversible transport via proton symport, periplasmatic, no gene assigned.
- Thymidine [extracellular space] <=> Thymidine [periplasm]. Thymidine diffusion extracellular to periplasm, no gene assigned.
- H+ [periplasm] + Thymidine [periplasm] <=> H+ [cytosol] + Thymidine [cytosol]. Thymidine Transport in via Proton Symport Reversible, periplasmatic, no gene assigned.
- Trehalose [extracellular space] <=> Trehalose [periplasm]. Trehalose diffusion extracellular to periplasm, no gene assigned.
- Phosphoenolpyruvate [cytosol] + Trehalose [periplasm] => Pyruvate [cytosol] + alpha,alpha-Trehalose 6-phosphate [cytosol]. trehalose transport via PEP:Pyr PTS, periplasmatic (EC 2.7.1.69), no gene assigned.
- L-tryptophan [extracellular space] <=> L-tryptophan [periplasm]. L-tryptophan diffusion extracellular to periplasm, no gene assigned.
- H+ [periplasm] + L-tryptophan [periplasm] <=> H+ [cytosol] + L-tryptophan [cytosol]. L-tryptophan reversible transport via proton symport, periplasmatic, no gene assigned.
- thiosulfate(2-) [extracellular space] <=> thiosulfate(2-) [periplasm]. thiosulfate(2-) diffusion extracellular to periplasm, no gene assigned.
- ATP [cytosol] + H2O [cytosol] + thiosulfate(2-) [periplasm] => ADP [cytosol] + H+ [cytosol] + phosphate [cytosol] + thiosulfate(2-) [cytosol]. thiosulfate transport via ABC system, periplasmatic (EC 3.6.3.25), no gene assigned.
- tetradecanoate (n-C14:0) [extracellular space] <=> tetradecanoate (n-C14:0) [periplasm]. tetradecanoate (n-C14:0) diffusion extracellular to periplasm, no gene assigned.
- H+ [periplasm] + tetradecanoate (n-C14:0) [periplasm] => H+ [cytosol] + tetradecanoate (n-C14:0) [cytosol]. Tetradecanoate transport via proton symport, periplasmatic, no gene assigned.
- L-tyrosine [extracellular space] <=> L-tyrosine [periplasm]. L-tyrosine diffusion extracellular to periplasm, no gene assigned.
- H+ [periplasm] + L-tyrosine [periplasm] <=> H+ [cytosol] + L-tyrosine [cytosol]. L-tyrosine reversible transport via proton symport, periplasmatic, no gene assigned.
- uracil [extracellular space] <=> uracil [periplasm]. uracil diffusion extracellular to periplasm, no gene assigned.
- H+ [periplasm] + uracil [periplasm] => H+ [cytosol] + uracil [cytosol]. uracil transport in via proton symport, periplasmatic, no gene assigned.
- Uridine [extracellular space] <=> Uridine [periplasm]. Uridine diffusion extracellular to periplasm, no gene assigned.
- H+ [periplasm] + Uridine [periplasm] <=> H+ [cytosol] + Uridine [cytosol]. Uridine Transport in via Proton Symport Reversible, periplasmatic, no gene assigned.
- L-valine [extracellular space] <=> L-valine [periplasm]. L-valine diffusion extracellular to periplasm, no gene assigned.
- ATP [cytosol] + H2O [cytosol] + L-valine [periplasm] => ADP [cytosol] + H+ [cytosol] + phosphate [cytosol] + L-valine [cytosol]. L-valine transport via ABC system, periplasmatic, no gene assigned.
- H+ [periplasm] + L-valine [periplasm] <=> H+ [cytosol] + L-valine [cytosol]. L-valine reversible transport via proton symport, periplasmatic, no gene assigned.
- Sodium [periplasm] + L-valine [periplasm] => Sodium [cytosol] + L-valine [cytosol]. L-Valine Transport in via Sodium Symport, periplasmatic, no gene assigned.
- Xanthine [extracellular space] <=> Xanthine [periplasm]. Xanthine diffusion extracellular to periplasm, no gene assigned.
- H+ [periplasm] + Xanthine [periplasm] => H+ [cytosol] + Xanthine [cytosol]. xanthine transport in via proton symport, periplasmatic, no gene assigned.
- aldehydo-D-xylose [extracellular space] <=> aldehydo-D-xylose [periplasm]. aldehydo-D-xylose diffusion extracellular to periplasm, no gene assigned.
- ATP [cytosol] + H2O [cytosol] + aldehydo-D-xylose [periplasm] => ADP [cytosol] + H+ [cytosol] + phosphate [cytosol] + aldehydo-D-xylose [cytosol]. D-xylose transport via ABC system, periplasmatic, no gene assigned.
- aldehydo-D-xylose [periplasm] <=> aldehydo-D-xylose [cytosol]. D-Xylose Reversible Transport, periplasmatic, no gene assigned.
- Zinc [extracellular space] <=> Zinc [periplasm]. Zinc diffusion extracellular to periplasm, no gene assigned.
- ATP [cytosol] + H2O [cytosol] + Zinc [periplasm] => ADP [cytosol] + H+ [cytosol] + phosphate [cytosol] + Zinc [cytosol]. zinc transport via ABC system, periplasmatic (EC 3.6.3.5), no gene assigned.

Subsystem: Transport, periplasmatic